# Streptomycin biosynthesis - Pseudolabrys taiwanensis
KEGG pathway ptaw00521
Organism: Pseudolabrys taiwanensis (Prokaryotes > Bacteria > Alphaproteobacteria > Pseudolabrys)
Derived from the reference map by orthology, which does not show that the pathway is active here.
Class: Metabolism > Biosynthesis of other secondary metabolites

Reactions
* D-Glucose 1-phosphate <=> D-Glucose 6-phosphate (R08639, EC 5.4.2.2). Catalysed by phosphomannomutase / phosphoglucomutase: DW352_15975.
* 1D-myo-Inositol 3-phosphate => myo-Inositol. 1D-myo-Inositol 3-phosphate + H2O <=> myo-Inositol + Orthophosphate (R01187, EC 3.1.3.25). Catalysed by myo-inositol-1(or 4)-monophosphatase: DW352_11340, DW352_11795, DW352_25055.
